Organism: Solanum melongena
Source: EggplantCyc enzyme list, placed on PMN pathways by enzyme name (computationally predicted pathway/genome database)

Reaction steps:
1. H+ + nitrate + NADH => nitrite + H2O + NAD+ (EC 1.7.1.1)
   enzyme: nitrate reductase, encoded by SME2.5_02721.1_G00005.1
2. nitrite + 6 reduced ferredoxin [iron-sulfur] cluster + 8 H+ => ammonium + 2 H2O + 6 oxidized ferredoxin [iron-sulfur] cluster (EC 1.7.7.1)
   enzyme: ferredoxin--nitrite reductase, encoded by SME2.5_00075.1_G00006.1, SME2.5_01189.1_G00001.1
3. ammonium + L-glutamate + ATP => H+ + L-glutamine + ADP + phosphate (EC 6.3.1.2)
   enzyme: glutamine synthetase, encoded by SME2.5_01916.1_G00001.1, SME2.5_01916.1_G00002.1, SME2.5_24001.1_G00001.1, SME2.5_03151.1_G00001.1, SME2.5_00211.1_G00004.1, SME2.5_00347.1_G00010.1

Genes (9): SME2.5_02721.1_G00005.1, SME2.5_00075.1_G00006.1, SME2.5_01189.1_G00001.1, SME2.5_01916.1_G00001.1, SME2.5_01916.1_G00002.1, SME2.5_24001.1_G00001.1, SME2.5_03151.1_G00001.1, SME2.5_00211.1_G00004.1, SME2.5_00347.1_G00010.1

This is the pathway nitrate reduction II (assimilatory)

Identifier: PWY-381
Synonyms: nitrate assimilation
Pathway class: Nitrate Reduction
Evidence in the reference record: computational

Summary (from the reference record of this pathway):
In plants, nitrate is an important source of nitrogen. Nitrate assimilation begins with the uptake of nitrate from the soil by the root. Root epidermal and cortical cells are the first to actively transport nitrate into their cytosols. Nitrate then crosses the endodermis of the root and is released into the xylem. After long distance transport up the xylem, nitrate is again actively transported into the cells of the leaf. Once in the cell, nitrate can be stored in the vacuole (due to toxicity) or reduced to nitrite by the enzyme nitrate reductase (NR). Nitrite is transported into the chloroplast, where it is reduced to ammonia by nitrite reductase (NiR). The final step of the pathway is the incorporation of ammonia into glutamine by glutamine synthetase.
